A KEGG organism pathway
Organism: Corynebacterium faecale (Prokaryotes > Bacteria > Actinomycetota > Corynebacterium)
Genes are placed on KEGG's reference pathway by orthology. The organism may not use every step.

Reaction sequence 1:
(1) D-Fructose 6-phosphate <=> D-Mannose 6-phosphate. D-Mannose 6-phosphate <=> D-Fructose 6-phosphate (R00772, EC 5.3.1.8). Catalysed by mannose-6-phosphate isomerase: manA (CFAEC_03230).
(2) D-Mannose 6-phosphate <=> D-Mannose 1-phosphate (R01818, EC 5.4.2.8). Catalysed by phosphomannomutase: CFAEC_03010, algC (CFAEC_03220).
(3) D-Mannose 1-phosphate => GDP-mannose. GTP + D-Mannose 1-phosphate <=> Diphosphate + GDP-mannose (R00885, EC 2.7.7.13). Catalysed by mannose-1-phosphate guanylyltransferase: hddC (CFAEC_03180).

Further reactions:
- D-Fructose 6-phosphate => D-Fructose 1,6-bisphosphate. ATP + D-Fructose 6-phosphate <=> ADP + D-Fructose 1,6-bisphosphate (R00756, EC 2.7.1.11). Catalysed by ATP-dependent phosphofructokinase / diphosphate-dependent phosphofructokinase: pfkA (CFAEC_05985).
- D-Fructose 1,6-bisphosphate => D-Fructose 6-phosphate. D-Fructose 1,6-bisphosphate + H2O <=> D-Fructose 6-phosphate + Orthophosphate (R00762, EC 3.1.3.11). Catalysed by fructose-1,6-bisphosphatase II: glpX (CFAEC_04480).
- D-Fructose 6-phosphate <=> D-Fructose 1,6-bisphosphate. Diphosphate + D-Fructose 6-phosphate <=> Orthophosphate + D-Fructose 1,6-bisphosphate (R00764, EC 2.7.1.90). Catalysed by ATP-dependent phosphofructokinase / diphosphate-dependent phosphofructokinase: pfkA.
- D-Fructose 1,6-bisphosphate <=> D-Glyceraldehyde 3-phosphate. D-Fructose 1,6-bisphosphate <=> Glycerone phosphate + D-Glyceraldehyde 3-phosphate (R01068, EC 4.1.2.13). Catalysed by fructose-bisphosphate aldolase, class II: fba (CFAEC_12040).
- D-Glyceraldehyde 3-phosphate <=> Glycerone phosphate (R01015, EC 5.3.1.1). Catalysed by triosephosphate isomerase (TIM): tpiA (CFAEC_07575).
- D-Fructose 1-phosphate <=> Glycerone phosphate + D-Glyceraldehyde (R02568, EC 4.1.2.13). Catalysed by fructose-bisphosphate aldolase, class II: fba.
- D-Fructose 1-phosphate => D-Fructose 1,6-bisphosphate. ATP + D-Fructose 1-phosphate <=> ADP + D-Fructose 1,6-bisphosphate (R13203, EC 2.7.1.56). Catalysed by 1-phosphofructokinase: CFAEC_08210, lacC (CFAEC_08225).
- D-Fructose => D-Fructose 1-phosphate. Protein N(pi)-phospho-L-histidine + D-Fructose <=> Protein histidine + D-Fructose 1-phosphate (R03232, EC 2.7.1.202). Catalysed by fructose PTS system EIIBC or EIIC component: fruA (CFAEC_08230).
- D-Allose 6-phosphate <=> D-Allulose 6-phosphate (R09030, EC 5.3.1.6). Catalysed by ribose 5-phosphate isomerase B: rpiB (CFAEC_10645).
- Mannitol <=> D-Fructose. Mannitol + NAD+ <=> D-Fructose + NADH + H+ (R00868, EC 1.1.1.67). Catalysed by mannitol 2-dehydrogenase: mtlK1 (CFAEC_00460).

This pathway is Fructose and mannose metabolism - Corynebacterium faecale.
KEGG pathway cfac00051
Class: Metabolism > Carbohydrate metabolism

Modules complete in this genome:
- GDP-Man biosynthesis, Fru-6P => GDP-Man (M01000)
